FAD biosynthesis in Novipirellula herctigrandis

Class: Cofactor biosynthesis. Proteins placed by automatic annotation (unreviewed entries).

Sub-pathway: FAD from FMN
Step 1 of 1: FAD synthase (EC 2.7.7.2); riboflavin kinase (EC 2.7.1.26). Genes: ribF (CA13_45320, A0A5C5Z6M7)
  FMN + ATP + H(+) = FAD + diphosphate [RHEA:17237]
  riboflavin + ATP = FMN + ADP + H(+) [RHEA:14357]
